Organism: Fusarium venenatum. Proteins placed by automatic annotation (unreviewed entries).

Sub-pathway: alpha-D-mannose 1-phosphate from D-fructose 6-phosphate
Step 1 of 2: mannose-6-phosphate isomerase (EC 5.3.1.8). Genes: A0A2L2TCZ6, A0A2L2TJD9
  D-mannose 6-phosphate = D-fructose 6-phosphate [RHEA:12356]
Step 2 of 2: phosphomannomutase (EC 5.4.2.8). Genes: A0A2L2SQJ2
  alpha-D-mannose 1-phosphate = D-mannose 6-phosphate [RHEA:11140]

Sub-pathway: GDP-alpha-D-mannose from alpha-D-mannose 1-phosphate (GTP route)
Step 1 of 1: mannose-1-phosphate guanylyltransferase (EC 2.7.7.13). Genes: A0A2L2SU91
  alpha-D-mannose 1-phosphate + GTP + H(+) = GDP-alpha-D-mannose + diphosphate [RHEA:15229]

Not placed at a step:
Other members. Genes: A0A2L2TRK4

Pathway: GDP-alpha-D-mannose biosynthesis (nucleotide-sugar biosynthesis) in Fusarium venenatum.
